Organism: Dioscorea rotundata
Source: DrotundataCyc enzyme list, placed on PMN pathways by enzyme name (computationally predicted pathway/genome database)

Reactions in order:
1. coenzyme A + propanoate + ATP => propanoyl-CoA + diphosphate + AMP (EC 6.2.1.17)
   enzyme: propanoate:CoA ligase (AMP-forming), encoded by DRNTG_20003
2. propanoyl-CoA + an oxidized electron-transfer flavoprotein + H+ => acryloyl-CoA + a reduced electron-transfer flavoprotein (EC 1.3.8.1)
   no enzyme is linked to this step in the database
3. acryloyl-CoA + H2O <=> 3-hydroxypropanoyl-CoA (EC 4.2.1.116)
   no enzyme is linked to this step in the database
4. 3-hydroxypropanoyl-CoA + H2O => H+ + 3-hydroxypropanoate + coenzyme A (EC 3.1.2.4)
   no enzyme is linked to this step in the database
5. 3-hydroxypropanoate + NAD+ => 3-oxopropanoate + NADH + H+ (EC 1.1.1.59)
   no enzyme is linked to this step in the database
6. 3-oxopropanoate + L-alanine => β-alanine + pyruvate (EC 2.6.1.18)
   no enzyme is linked to this step in the database

Genes (1): DRNTG_20003

The pathway described above is: β-alanine biosynthesis II

Identifier: PWY-3941
Synonyms: β-alanine biosynthesis from proprionate
Pathway class: β Alanine Biosynthesis
Evidence in the reference record: curator inference

Summary (from the reference record of this pathway):
General information: The existence of a biosynthetic pathway from propionate leading to the formation of β-alanine has been shown to exist in bacteria and plants [PMID 13905315]. In several plants, the synthesis of β-alanine from propionate has been shown by radiotracer ([14C]-propionate) experiments [PMID 13905315]. The exact intermediate steps of the biosynthesis are uncertain and almost no enzyme information is available for this pathway at the time of this review.
